Organism: Beta vulgaris
Source: MapMan bin assignment (PLAZA 5.0)

Genes assigned to this bin (9):
EL10Ac3g06973, EL10Ac4g09891, EL10Ac3g06960, EL10Ac4g07809, EL10Ac3g06970, EL10Ac4g07808, EL10Ac3g06961, EL10Ac4g07807, EL10Ac3g06964

MapMan bin: External stimuli response > pathogen > defense mechanisms > pathogen polygalacturonase inhibitor (PGIP)
Identifier: 26.9.3.4
Parent bin: External stimuli response > pathogen > defense mechanisms
